Gluconeogenesis in Fictibacillus phosphorivorans G25-29

Genome GCF_001629705.1 (Bacilli); 2 of 6 orthologous groups present.

- PckA, Phosphoenolpyruvate carboxykinase, ATP-dependent (COG1866; EC 4.1.1.49): ABE65_RS16050 (WP_066397023.1, 527 aa)
- SuhB, Archaeal fructose-1,6-bisphosphatase (COG0483; EC 3.1.3.11): ABE65_RS07885 (WP_066393327.1, 264 aa)
Not found in this genome: PpsA (COG0574), PckG (COG1274), Fbp (COG0158), FbpC (COG3855)
